A KEGG organism pathway
Organism: Aerococcus sp. Group 1 (Prokaryotes > Bacteria > Bacilli > Aerococcus)
Projected from a reference pathway through KEGG orthologs, so not all of it need apply to this organism.
Only part of this genome's gene assignments is listed here.

Reaction sequence 1
(1) L-Serine => O-Acetyl-L-serine. L-Serine + Acetyl-CoA <=> O-Acetyl-L-serine + CoA (R00586, EC 2.3.1.30). Catalysed by serine O-acetyltransferase: HMPREF9243_0778.
(2) O-Acetyl-L-serine + Hydrogen sulfide => L-Cysteine. O-Acetyl-L-serine + Hydrogen sulfide <=> L-Cysteine + Acetate (R00897, EC 2.5.1.47). Catalysed by cysteine synthase: HMPREF9243_0499, cysK (HMPREF9243_0779).

Further reactions
  3'-Phosphoadenylyl sulfate => Adenylyl sulfate. 3'-Phosphoadenylyl sulfate + H2O <=> Adenylyl sulfate + Orthophosphate (R00508, EC 3.1.3.7). Catalysed by bifunctional oligoribonuclease and PAP phosphatase NrnA: HMPREF9243_1514.
  O-Succinyl-L-homoserine + Hydrogen sulfide => Succinate + L-Homocysteine. O-Succinyl-L-homoserine + Hydrogen sulfide <=> L-Homocysteine + Succinate (R01288, EC 2.5.1.48). Catalysed by cystathionine gamma-synthase: HMPREF9243_0054.
  L-Homoserine => O-Succinyl-L-homoserine. Succinyl-CoA + L-Homoserine <=> CoA + O-Succinyl-L-homoserine (R01777, EC 2.3.1.46). Catalysed by homoserine O-succinyltransferase/O-acetyltransferase: metA (HMPREF9243_1460).
  Alkanesulfonate => Sulfite. Alkanesulfonate + Reduced FMN + Oxygen <=> Aldehyde + FMN + Sulfite + H2O (R07210, EC 1.14.14.5). Catalysed by FMN reductase: HMPREF9243_0928.
  Methanesulfonic acid => Sulfite. Methanesulfonic acid + Reduced FMN + Oxygen <=> FMN + Sulfite + H2O + Formaldehyde (R10206, EC 1.14.14.34, 1.14.14.5). Catalysed by FMN reductase: HMPREF9243_0928.

This pathway is Sulfur metabolism - Aerococcus sp. Group 1.
KEGG pathway aur00920
Class: Metabolism > Energy metabolism

Sulfur is an essential element for life and the metabolism of organic sulfur compounds plays an important role in the global sulfur cycle. Sulfur occurs in various oxidation states ranging from +6 in sulfate to -2 in sulfide (H2S). Sulfate reduction can occur in both an energy consuming assimilatory pathway and an energy producing dissimilatory pathway. The assimilatory pathway, which is found in a wide range of organisms, produces reduced sulfur compounds for the biosynthesis of S-containing amino acids and does not lead to direct excretion of sulfide. In the dissimilatory pathway, which is restricted to obligatory anaerobic bacterial and archaeal lineages, sulfate (or sulfur) is the terminal electron acceptor of the respiratory chain producing large quantities of inorganic sulfide. Both pathways start from the activation of sulfate by reaction with ATP to form adenylyl sulfate (APS). In the assimilatory pathway APS is converted to 3'-phosphoadenylyl sulfate (PAPS) and then reduced to sulfite, and sulfite is further reduced to sulfide by the assimilatory sulfite reductase. In the dissimilatory pathway APS is directly reduced to sulfite, and sulfite is further reduced to sulfide by the dissimilatory sulfite reductase. The capacity for oxidation of sulfur is quite widespread among bacteria and archaea, comprising phototrophs and chemolithoautotrophs. The SOX (sulfur-oxidation) system is a well-known sulfur oxidation pathway and is found in both photosynthetic and non-photosynthetic sulfur-oxidizing bacteria. Green sulfur bacteria and purple sulfur bacteria carry out anoxygenic photosynthesis with reduced sulfur compounds such as sulfide and elemental sulfur, as well as thiosulfate (in some species with the SOX system), as the electron donor for photoautotrophic growth. In some chemolithoautotrophic sulfur oxidizers (such as Thiobacillus denitrificans), it has been suggested that dissimilatory sulfur reduction enzymes operate in the reverse direction, forming a sulfur oxidation pathway from sulfite to APS and then to sulfate.

Modules complete in this genome
  Cysteine biosynthesis, serine => cysteine (M00021)
